# Protein translocation > nucleus > nucleocytoplasmic transport > nuclear pore complex (NPC) > central subcomplex > nucleoporin (NUP98)

Organism: Amborella trichopoda
Source: MapMan bin assignment (PLAZA 5.0)

Genes assigned to this bin (1):
- ATR0796G136

Identifier: 23.5.1.1.6.1
Parent bin: Protein translocation > nucleus > nucleocytoplasmic transport > nuclear pore complex (NPC) > central subcomplex
